Organism: Prasinoderma coloniale
Source: MapMan bin assignment (PLAZA 5.0)

ATPase component (1):
PRCOL_00000046

Regulatory component (1):
PRCOL_00004002

MapMan bin: Vesicle trafficking > endocytic trafficking > ESCRT-mediated sorting > VPS4-VTA1 ESCRT-disassembly complex
Identifier: 22.4.1.4
Parent bin: Vesicle trafficking > endocytic trafficking > ESCRT-mediated sorting
Child terms with annotated genes: Vesicle trafficking > endocytic trafficking > ESCRT-mediated sorting > VPS4-VTA1 ESCRT-disassembly complex > ATPase component VPS4/SKD1 (1); Vesicle trafficking > endocytic trafficking > ESCRT-mediated sorting > VPS4-VTA1 ESCRT-disassembly complex > regulatory component VTA1 (1)
